Organism: Rhodobacter aestuarii. Proteins placed by automatic annotation (unreviewed entries).

Member: glucuronate isomerase (EC 5.3.1.12). Genes: uxaC (SAMN05421580_11068, A0A1N7PJZ4)
  D-glucuronate = D-fructuronate [RHEA:13049]
  aldehydo-D-galacturonate = keto-D-tagaturonate [RHEA:27702]
Member: mannonate dehydratase (EC 4.2.1.8). Genes: uxuA (SAMN05421580_101124, A0A1N7IY83), uxuA (SAMN05421580_11076, A0A1N7PKN8)
  D-mannonate = 2-dehydro-3-deoxy-D-gluconate + H2O [RHEA:20097]

Pathway: pentose and glucuronate interconversion (carbohydrate metabolism) in Rhodobacter aestuarii.
